One subsystem of EMBL GEMs Cyclobacterium lianum CGMCC 1 6102, a genome-scale metabolic model of Cyclobacterium lianum CGMCC 1 6102: 15 reactions and 21 genes.
The model file names no subsystems; reactions are grouped by the subsystem or pathway that their identifiers have in BiGG, VMH, KEGG or MetaCyc, so a group may be only a fragment of its pathway.

1. Calcium transport via ABC system, EC 3.6.3.8
   ATP [cytosol] + H2O [cytosol] + Calcium [extracellular space] => ADP [cytosol] + Calcium [cytosol] + H+ [cytosol] + Phosphate [cytosol]
   Genes: WP_073098023.1

2. Glucose dehydrogenase (ubiquinone-8 as acceptor)
   Ubiquinone-8 [cytosol] + D-Glucose [extracellular space] + H2O [extracellular space] => Ubiquinol-8 [cytosol] + D-Gluconate [extracellular space] + H+ [extracellular space]
   Genes: WP_073095738.1

3. Glucose dehydrogenase (ubiquinone-8 as acceptor) (periplasm)
   Ubiquinone-8 [cytosol] + D-Glucose [periplasm] + H2O [periplasm] => Ubiquinol-8 [cytosol] + D-Gluconate [periplasm] + H+ [periplasm]
   Genes: WP_073093482.1 or WP_073095738.1

4. L-Lactate dehydrogenase (ubiquinone), EC 1.1.2.3
   L-Lactate + Ubiquinone-8 => Pyruvate + Ubiquinol-8  (cytosol)
   Genes: WP_073095529.1 and WP_073095530.1 and WP_073095730.1

5. L-Lactate dehydrogenase (menaquinone), EC 1.1.2.3
   L-Lactate + Menaquinone 8 => Menaquinol 8 + Pyruvate  (cytosol)
   Genes: WP_073095529.1 and WP_073095530.1 and WP_073095730.1

6. NADH dehydrogenase (menaquinone-8 & 0 protons)
   H+ + Menaquinone 8 + NADH => Menaquinol 8 + NAD+  (cytosol)
   Genes: WP_073095677.1

7. NADH dehydrogenase (ubiquinone-8 )
   H+ + NADH + Ubiquinone-8 => NAD+ + Ubiquinol-8  (cytosol)
   Genes: WP_014022538.1 or WP_073095677.1

8. NADPH Quinone Reductase (Ubiquinone-8)
   H+ + NADPH + Ubiquinone-8 => NADP+ + Ubiquinol-8  (cytosol)
   Genes: WP_073094895.1

9. NAD transhydrogenase, EC 1.6.1.3
   NAD+ + NADPH => NADH + NADP+  (cytosol)
   Genes: (WP_073093556.1 and WP_073093799.1) or (WP_073093556.1 and WP_073093558.1 and WP_073093799.1)

10. Nitrite Reductase (NADH), EC 1.7.1.4
   5 H+ + 3 NADH + Nitrite => 2 H2O + 3 NAD+ + Ammonium  (cytosol)
   Genes: WP_073097615.1 and WP_073097617.1

11. QRr
   H+ + NADPH + Ubiquinone => NADP+ + Ubiquinol  (cytosol)
   Genes: WP_073094905.1

12. NAD(P) transhydrogenase (periplasm), EC 1.6.1.1
   NADH [cytosol] + NADP+ [cytosol] + 2 H+ [periplasm] => 2 H+ [cytosol] + NAD+ [cytosol] + NADPH [cytosol]
   Genes: WP_073093556.1 and WP_073093799.1

13. Thioredoxin reductase (NADPH), EC 1.8.1.9
   H+ + NADPH + Oxidized thioredoxin => NADP+ + Reduced thioredoxin  (cytosol)
   Genes: WP_073090333.1 or WP_073094986.1 or WP_073095070.1 or WP_073096626.1 or WP_084097386.1 or (WP_073094986.1 and WP_073096626.1) or (WP_073096414.1 and WP_073096626.1) or (WP_073096626.1 and WP_084097386.1)

14. Dimethyl sulfoxide reductase (Demethylmenaquinol 8)
   2-Demethylmenaquinol 8 [cytosol] + Dimethyl sulfoxide [extracellular space] => 2-Demethylmenaquinone 8 [cytosol] + Dimethyl sulfide [extracellular space] + H2O [extracellular space]

15. NADH dehydrogenase (demethylmenaquinone-8 & 0 protons)
   2-Demethylmenaquinone 8 + H+ + NADH => 2-Demethylmenaquinol 8 + NAD+  (cytosol)
   Genes: WP_073095677.1

Subsystem: Oxidative Phosphorylation